Organism: Paracoccus alcaliphilus. Proteins placed by automatic annotation (unreviewed entries).

Member: molybdopterin synthase (EC 2.8.1.12). Genes: SAMN04489859_103142 (A0A1H8LL20)
  2 [molybdopterin-synthase sulfur-carrier protein]-C-terminal-Gly-aminoethanethioate + cyclic pyranopterin phosphate + H2O = molybdopterin + 2 [molybdopterin-synthase sulfur-carrier protein]-C-terminal Gly-Gly + 2 H(+) [RHEA:26333]
Member: molybdopterin molybdotransferase (EC 2.10.1.1). Genes: SAMN04489859_102627 (A0A1H8KZ31)
  adenylyl-molybdopterin + molybdate = Mo-molybdopterin + AMP + H(+) [RHEA:35047]
Member: GTP 3',8-cyclase (EC 4.1.99.22). Genes: moaA (SAMN04489859_1001192, A0A1H8E4P8)
  GTP + AH2 + S-adenosyl-L-methionine = (8S)-3',8-cyclo-7,8-dihydroguanosine 5'-triphosphate + 5'-deoxyadenosine + L-methionine + A + H(+) [RHEA:49576]
Member: cyclic pyranopterin monophosphate synthase (EC 4.6.1.17). Genes: moaC (SAMN04489859_102626, A0A1H8KZ52)
  (8S)-3',8-cyclo-7,8-dihydroguanosine 5'-triphosphate = cyclic pyranopterin phosphate + diphosphate [RHEA:49580]

Pathway: molybdopterin biosynthesis (cofactor biosynthesis) in Paracoccus alcaliphilus.
